Secondary metabolism > phenolics > flavonoid biosynthesis > polyketide/acetate pathway > 3-ketoacyl-CoA thiolase (KAT)
Solanum lycopersicum, MapMan bin assignment (PLAZA 5.0)

Identifier: 9.2.2.1.3
Parent bin: Secondary metabolism > phenolics > flavonoid biosynthesis > polyketide/acetate pathway

Genes assigned to this bin (2):
- ACAT4 (acetyl-CoA C-acetyltranferase 4)
- ACAT5 (acetyl-CoA C-acetyltranferase 5)
